One subsystem of Gut microbiome atlas model msp_1371, a genome-scale metabolic model of unclassified Muribaculaceae (metagenomic species pangenome msp_1371): 6 reactions.
The model file names no subsystems; reactions are grouped by the subsystem or pathway that their identifiers have in BiGG, VMH, KEGG or MetaCyc, so a group may be only a fragment of its pathway.

- NADPH + H+ + 3-Oxostearoyl-CoA → NADP + 3-Hydroxystearoyl-CoA in the cytosol. rxn07573 (EC 1.1.1.-), no gene assigned.
- H2O + strcoa → CoA + H+ + ocdca in the cytosol. fatty-acid-CoA thioesterase (octadecanoate) (EC 3.1.2.2), no gene assigned.
- H2O + Oleoyl-CoA → CoA + H+ + Oleate in the cytosol. Oleoyl-CoA hydrolase (EC 3.1.2.2), no gene assigned.
- H2O + Linoleoyl-CoA → CoA + H+ + Linoleate in the cytosol. Linoleoyl-CoA hydrolase (EC 3.1.2.2), no gene assigned.
- H2O + alpha-Linolenoyl-CoA → CoA + H+ + Linolenate in the cytosol. rxn11713 (EC 3.1.2.2), no gene assigned.
- H2O + gamma-Linolenoyl-CoA → CoA + H+ + Gamolenic acid in the cytosol. rxn11716 (EC 3.1.2.2), no gene assigned.

Subsystem: Biosynthesis of unsaturated fatty acids